Arachidonic acid metabolism in Actinotignum sanguinis
Subsystem of 1445614.3 (emmamglass/ProbioticsAndWomensHealth), a genome-scale metabolic model of Actinotignum sanguinis. It holds 4 reactions and 1 gene.
The model file names no subsystems; reactions are grouped by the subsystem or pathway that their identifiers have in BiGG, VMH, KEGG or MetaCyc, so a group may be only a fragment of its pathway.
Gene identifiers with a prefix, such as tbh:Tbon_07320, appear to be sequence matches in KEGG and can belong to other species.

- 5,6-DHET → 5,6-EET + H2O in the cytosol. 5,6-EET hydrolase (EC 3.3.2.10), encoded by tbh:Tbon_07320.
- 11,12-DHET → 11,12-EET + H2O in the cytosol. 11,12-EET hydrolase (EC 3.3.2.10), encoded by tbh:Tbon_07320.
- 8,9-DHET → 8,9-EET + H2O in the cytosol. 8,9-EET hydrolase (EC 3.3.2.10), encoded by tbh:Tbon_07320.
- 14,15-DHET → 14,15-EET + H2O in the cytosol. 14,15-EET hydrolase (EC 3.3.2.10), encoded by tbh:Tbon_07320.